Organism: Arabidopsis thaliana
Source: MapMan bin assignment (MapMan store resource 532)

Genes assigned to this bin (3):
- AT3G58570 (P-loop containing nucleoside triphosphate hydrolases superfamily protein)
- AT3G58510 (DEA(D/H)-box RNA helicase family protein)
- AT2G42520 (P-loop containing nucleoside triphosphate hydrolases superfamily protein)

MapMan bin: Vesicle trafficking > exocytic trafficking > cross-kingdom extracellular vesicle trafficking > sRNA cargo-loading helicase (RH11/37)
Identifier: 22.4.4.2
Parent bin: Vesicle trafficking > exocytic trafficking > cross-kingdom extracellular vesicle trafficking
